Membrane Lipid Metabolism in Pseudooctadecabacter jejudonensis CECT 8397
Subsystem of EMBL GEMs Pseudooctadecabacter jejudonensis CECT 8397, a genome-scale metabolic model of Pseudooctadecabacter jejudonensis CECT 8397. It holds 51 reactions and 29 genes.
The model file names no subsystems; reactions are grouped by the subsystem or pathway that their identifiers have in BiGG, VMH, KEGG or MetaCyc, so a group may be only a fragment of its pathway.

- 3-Oxododecanoyl-CoA + CoA → Acetyl-CoA + Decanoyl-CoA (n-C10:0CoA) in the cytosol. Acetyl-CoA C-acyltransferase (decanoyl-CoA) (r) (EC 2.3.1.9), encoded by WP_085864572.1.
- 2 Acetyl-CoA ⇌ Acetoacetyl-CoA + CoA in the cytosol. Acetyl-CoA C-acetyltransferase (EC 2.3.1.9), encoded by WP_085863881.1 or WP_085864572.1 or WP_085865170.1.
- Acetoacetyl-CoA + H+ + NADH ⇌ (S)-3-Hydroxybutanoyl-CoA + NAD+ in the cytosol. 3-hydroxyacyl-CoA dehydrogenase (acetoacetyl-CoA) (EC 1.1.1.35), encoded by WP_085863378.1 or WP_085863708.1.
- (S)-3-Hydroxybutanoyl-CoA ⇌ Crotonoyl-CoA + H2O in the cytosol. 3-hydroxyacyl-CoA dehydratase (3-hydroxybutanoyl-CoA) (EC 4.2.1.55), encoded by WP_085862815.1 or WP_085863905.1 or WP_085865617.1.
- Butanoyl-CoA + FAD ⇌ Crotonoyl-CoA + FADH2 in the cytosol. Acyl-CoA dehydrogenase (butanoyl-CoA) (EC 1.3.99.3), encoded by WP_085863719.1 or WP_085864119.1 or WP_085864569.1.
- (S)-3-Hydroxybutanoyl-CoA + NAD+ → Acetoacetyl-CoA + H+ + NADH in the cytosol. 3-hydroxyacyl-CoA dehydrogenase (acetoacetyl-CoA) (EC 1.1.1.35), encoded by WP_085865617.1.
- Acetyl-CoA + Butanoyl-CoA ⇌ 3-Oxohexanoyl-CoA + CoA in the cytosol. Acetyl-CoA C-acyltransferase (butanoyl-CoA) (r) (EC 2.3.1.9), encoded by WP_085864572.1 or WP_085865170.1.
- 3-Oxohexanoyl-CoA + H+ + NADH ⇌ (S)-3-Hydroxyhexanoyl-CoA + NAD+ in the cytosol. 3-hydroxyacyl-CoA dehydrogenase (3-oxohexanoyl-CoA) (EC 1.1.1.35), encoded by WP_085863378.1 or WP_085863708.1.
- (S)-3-Hydroxyhexanoyl-CoA ⇌ H2O + Trans-Hex-2-enoyl-CoA in the cytosol. 3-hydroxyacyl-CoA dehydratase (3-hydroxyhexanoyl-CoA) (EC 4.2.1.74), encoded by WP_085862815.1 or WP_085863905.1.
- FAD + Hexanoyl-CoA (n-C6:0CoA) ⇌ FADH2 + Trans-Hex-2-enoyl-CoA in the cytosol. Acyl-CoA dehydrogenase (hexanoyl-CoA) (EC 1.3.99.3), encoded by WP_085863719.1 or WP_085864119.1 or WP_085864569.1.
- Acetyl-CoA + Hexanoyl-CoA (n-C6:0CoA) ⇌ 3-Oxooctanoyl-CoA + CoA in the cytosol. Acetyl-CoA C-acyltransferase (hexanoyl-CoA) (r) (EC 2.3.1.9), encoded by WP_085864572.1.
- 3-Oxooctanoyl-CoA + H+ + NADH ⇌ (S)-3-Hydroxyoctanoyl-CoA + NAD+ in the cytosol. 3-hydroxyacyl-CoA dehydrogenase (3-oxooctanoyl-CoA) (EC 1.1.1.35), encoded by WP_085863378.1 or WP_085863708.1.
- (S)-3-Hydroxyoctanoyl-CoA ⇌ H2O + Trans-Oct-2-enoyl-CoA in the cytosol. 3-hydroxyacyl-CoA dehydratase (3-hydroxyoctanoyl-CoA) (EC 4.2.1.74), encoded by WP_085862815.1 or WP_085863905.1.
- FAD + Octanoyl-CoA (n-C8:0CoA) ⇌ FADH2 + Trans-Oct-2-enoyl-CoA in the cytosol. Acyl-CoA dehydrogenase (octanoyl-CoA) (EC 1.3.99.3), encoded by WP_085863719.1 or WP_085864119.1 or WP_085864569.1.
- Acetyl-CoA + Octanoyl-CoA (n-C8:0CoA) ⇌ 3-Oxodecanoyl-CoA + CoA in the cytosol. Acetyl-CoA C-acyltransferase (octanoyl-CoA) (r) (EC 2.3.1.9), encoded by WP_085864572.1.
- 3-Oxodecanoyl-CoA + H+ + NADH ⇌ (S)-3-Hydroxydecanoyl-CoA + NAD+ in the cytosol. 3-hydroxyacyl-CoA dehydrogenase (3-oxodecanoyl-CoA) (EC 1.1.1.35), encoded by WP_085863378.1 or WP_085863708.1.
- (S)-3-Hydroxydecanoyl-CoA ⇌ Trans-Dec-2-enoyl-CoA + H2O in the cytosol. 3-hydroxyacyl-CoA dehydratase (3-hydroxydecanoyl-CoA) (EC 4.2.1.74), encoded by WP_085862815.1 or WP_085863905.1.
- Decanoyl-CoA (n-C10:0CoA) + FAD ⇌ Trans-Dec-2-enoyl-CoA + FADH2 in the cytosol. Acyl-CoA dehydrogenase (decanoyl-CoA) (EC 1.3.99.3), encoded by WP_085863719.1 or WP_085864119.1 or WP_085864569.1.
- Acetyl-CoA + Dodecanoyl-CoA (n-C12:0CoA) ⇌ 3-Oxotetradecanoyl-CoA + CoA in the cytosol. Acetyl-CoA C-acyltransferase (dodecanoyl-CoA) (r) (EC 2.3.1.9), encoded by WP_085864572.1.
- 3-Oxotetradecanoyl-CoA + H+ + NADH ⇌ (S)-3-Hydroxytetradecanoyl-CoA + NAD+ in the cytosol. 3-hydroxyacyl-CoA dehydrogenase (3-oxotetradecanoyl-CoA) (EC 1.1.1.35), encoded by WP_085863378.1 or WP_085863708.1.
- (S)-3-Hydroxytetradecanoyl-CoA ⇌ H2O + Trans-Tetradec-2-enoyl-CoA in the cytosol. 3-hydroxyacyl-CoA dehydratase (3-hydroxytetradecanoyl-CoA) (EC 4.2.1.74), encoded by WP_085862815.1 or WP_085863905.1.
- FAD + Tetradecanoyl-CoA (n-C14:0CoA) ⇌ FADH2 + Trans-Tetradec-2-enoyl-CoA in the cytosol. Acyl-CoA dehydrogenase (tetradecanoyl-CoA) (EC 1.3.99.3), encoded by WP_085863719.1 or WP_085864119.1 or WP_085864569.1.
- Tetradecenoyl-CoA (n-C14:1CoA) ⇌ Trans-Tetradec-2-enoyl-CoA in the cytosol. 3-cis-2-trans-enoyl-CoA isomerase (EC 5.3.3.8), encoded by WP_085862815.1.
- Acetyl-CoA + Tetradecanoyl-CoA (n-C14:0CoA) ⇌ 3-Oxohexadecanoyl-CoA + CoA in the cytosol. Acetyl-CoA C-acyltransferase (tetradecanoyl-CoA) (r) (EC 2.3.1.9), encoded by WP_085864572.1.
- 3-Oxohexadecanoyl-CoA + H+ + NADH ⇌ (S)-3-Hydroxyhexadecanoyl-CoA + NAD+ in the cytosol. 3-hydroxyacyl-CoA dehydrogenase (3-oxohexadecanoyl-CoA) (EC 1.1.1.35), encoded by WP_085863378.1 or WP_085863708.1.
- (S)-3-Hydroxyhexadecanoyl-CoA ⇌ H2O + Trans-Hexadec-2-enoyl-CoA in the cytosol. 3-hydroxyacyl-CoA dehydratase (3-hydroxyhexadecanoyl-CoA) (EC 4.2.1.74), encoded by WP_085862815.1 or WP_085863905.1.
- FAD + Palmitoyl-CoA (n-C16:0CoA) ⇌ FADH2 + Trans-Hexadec-2-enoyl-CoA in the cytosol. Acyl-CoA dehydrogenase (hexadecanoyl-CoA) (EC 1.3.99.3), encoded by WP_085863719.1 or WP_085864119.1 or WP_085864569.1.
- Hexadecenoyl-CoA (n-C16:1CoA) ⇌ Trans-Hexadec-2-enoyl-CoA in the cytosol. 3-cis-2-trans-enoyl-CoA isomerase (EC 5.3.3.8), encoded by WP_085862815.1.
- 3-Oxooctadecanoyl-CoA + CoA ⇌ Acetyl-CoA + Palmitoyl-CoA (n-C16:0CoA) in the cytosol. Acetyl-CoA acyltransferase (hexadecanoyl-CoA), (r), encoded by WP_085864572.1.
- Acetyl-CoA + ATP + Bicarbonate → ADP + H+ + Malonyl-CoA + Phosphate in the cytosol. Acetyl-CoA carboxylase (EC 6.4.1.2), encoded by WP_085863813.1 and WP_085865225.1 and WP_085865604.1 and WP_085865605.1.
- Acyl carrier protein + Malonyl-CoA ⇌ CoA + Malonyl-[acyl-carrier protein] in the cytosol. Malonyl-CoA-ACP transacylase (EC 2.3.1.86), encoded by WP_085865550.1 or (WP_085865550.1 and WP_085865552.1).
- Acetoacetyl-ACP + 14 H+ + 4 Malonyl-[acyl-carrier protein] + 10 NADPH → 4 Acyl carrier protein + 4 CO2 + Dodecanoyl-ACP (n-C12:0ACP) + 5 H2O + 10 NADP+ in the cytosol. Fatty acid biosynthesis (n-C12:0), encoded by (WP_085862930.1 and WP_085864748.1 and WP_085864750.1 and WP_085865551.1) or (WP_085862930.1 and WP_085864750.1 and WP_085865551.1 and WP_085865554.1) or (WP_085864746.1 and WP_085864748.1 and WP_085864750.1 and WP_085865551.1) or (WP_085864746.1 and WP_085864750.1 and WP_085865551.1 and WP_085865554.1).
- Acyl carrier protein + Acetyl-CoA ⇌ Acetyl-ACP + CoA in the cytosol. Acetyl-CoA ACP transacylase (EC 2.3.1.86), encoded by WP_085863072.1 or WP_085864648.1 or WP_085864748.1 or WP_085865554.1 or (WP_085863072.1 and WP_085865552.1) or (WP_085864648.1 and WP_085865552.1).
- Acetyl-ACP + H+ + Malonyl-[acyl-carrier protein] → Acyl carrier protein + Acetoacetyl-ACP + CO2 in the cytosol. Beta-ketoacyl-ACP synthase (EC 2.3.1.86), encoded by WP_085862955.1 or WP_085863072.1 or WP_085864648.1 or WP_085864748.1 or WP_085865554.1 or (WP_085862955.1 and WP_085863072.1).
- Acetoacetyl-ACP + 17 H+ + 5 Malonyl-[acyl-carrier protein] + 12 NADPH → 5 Acyl carrier protein + 5 CO2 + 6 H2O + Myristoyl-ACP (n-C14:0ACP) + 12 NADP+ in the cytosol. Fatty acid biosynthesis (n-C14:0), encoded by (WP_085862930.1 and WP_085864748.1 and WP_085864750.1 and WP_085865551.1) or (WP_085862930.1 and WP_085864750.1 and WP_085865551.1 and WP_085865554.1) or (WP_085864746.1 and WP_085864748.1 and WP_085864750.1 and WP_085865551.1) or (WP_085864746.1 and WP_085864750.1 and WP_085865551.1 and WP_085865554.1).
- Acetoacetyl-ACP + 16 H+ + 5 Malonyl-[acyl-carrier protein] + 11 NADPH → 5 Acyl carrier protein + 5 CO2 + 6 H2O + 11 NADP+ + Cis-tetradec-7-enoyl-[acyl-carrier protein] (n-C14:1) in the cytosol. Fatty acid biosynthesis (n-C14:1), encoded by WP_085862930.1 and WP_085864746.1 and WP_085864748.1 and WP_085864750.1 and WP_085865551.1.
- Acetoacetyl-ACP + 20 H+ + 6 Malonyl-[acyl-carrier protein] + 14 NADPH → 6 Acyl carrier protein + 6 CO2 + 7 H2O + 14 NADP+ + Palmitoyl-ACP (n-C16:0ACP) in the cytosol. Fatty acid biosynthesis (n-C16:0), encoded by (WP_085862930.1 and WP_085864748.1 and WP_085864750.1 and WP_085865551.1) or (WP_085862930.1 and WP_085864750.1 and WP_085865551.1 and WP_085865554.1) or (WP_085864746.1 and WP_085864748.1 and WP_085864750.1 and WP_085865551.1) or (WP_085864746.1 and WP_085864750.1 and WP_085865551.1 and WP_085865554.1).
- Acetoacetyl-ACP + 19 H+ + 6 Malonyl-[acyl-carrier protein] + 13 NADPH → 6 Acyl carrier protein + 6 CO2 + 7 H2O + Cis-hexadec-9-enoyl-[acyl-carrier protein] (n-C16:1) + 13 NADP+ in the cytosol. Fatty acid biosynthesis (n-C16:1), encoded by WP_085862930.1 and WP_085864746.1 and WP_085864748.1 and WP_085864750.1 and WP_085865551.1.
- Acetoacetyl-ACP + 22 H+ + 7 Malonyl-[acyl-carrier protein] + 15 NADPH → 7 Acyl carrier protein + 7 CO2 + 8 H2O + 15 NADP+ + Cis-octadec-11-enoyl-[acyl-carrier protein] (n-C18:1) in the cytosol. Fatty acid biosynthesis (n-C18:1), encoded by WP_085862930.1 and WP_085864746.1 and WP_085864748.1 and WP_085864750.1 and WP_085865551.1 and WP_085865554.1.
- Dodecanoyl-ACP (n-C12:0ACP) + 2 H+ + Malonyl-[acyl-carrier protein] + NADPH → (R)-3-Hydroxytetradecanoyl-[acyl-carrier protein] + Acyl carrier protein + CO2 + NADP+ in the cytosol. 3-hydroxy-myristoyl-ACP synthesis, encoded by (WP_085864748.1 and WP_085865551.1) or (WP_085865551.1 and WP_085865554.1) or (WP_085862955.1 and WP_085863072.1 and WP_085864251.1) or (WP_085862955.1 and WP_085863072.1 and WP_085865171.1).
- Acetyl-CoA + H+ + Malonyl-[acyl-carrier protein] → Acetoacetyl-ACP + CO2 + CoA in the cytosol. Beta-ketoacyl-ACP synthase (2) (EC 2.3.1.180), encoded by WP_085863072.1 or WP_085864648.1 or WP_085865554.1 or (WP_085862955.1 and WP_085863072.1).
- H+ + Malonyl-[acyl-carrier protein] → Acetyl-ACP + CO2 in the cytosol. Malonyl-ACP decarboxylase (EC 4.1.1.87), encoded by WP_085862955.1 or WP_085863072.1 or WP_085864648.1 or WP_085864748.1 or WP_085865554.1.
- Dodecanoyl-CoA (n-C12:0CoA) + FAD → Trans-Dodec-2-enoyl-CoA + FADH2 in the cytosol. Acyl-CoA dehydrogenase (dodecanoyl-CoA) (EC 1.3.99.3), encoded by WP_085863719.1 or WP_085864119.1 or WP_085864569.1.
- (S)-3-Hydroxydodecanoyl-CoA ⇌ Trans-Dodec-2-enoyl-CoA + H2O in the cytosol. 3-hydroxyacyl-CoA dehydratase (3-hydroxydodecanoyl-CoA) (EC 4.2.1.74), encoded by WP_085862815.1 or WP_085863905.1.
- FAD + Stearoyl-CoA (n-C18:0CoA) ⇌ FADH2 + Trans-Octadec-2-enoyl-CoA in the cytosol. Acyl-CoA dehydrogenase (octadecanoyl-CoA), encoded by WP_085863719.1 or WP_085864119.1 or WP_085864569.1.
- Octadecenoyl-CoA (n-C18:1CoA) ⇌ Trans-Octadec-2-enoyl-CoA in the cytosol. 3-cis-2-trans-enoyl-CoA isomerase (EC 5.3.3.8), encoded by WP_085862815.1.
- (S)-3-Hydroxyoctadecanoyl-CoA ⇌ H2O + Trans-Octadec-2-enoyl-CoA in the cytosol. 3-hydroxyacyl-CoA dehydratase (3-hydroxyoctadecanoyl-CoA) (EC 4.2.1.134), encoded by WP_085862815.1.
- 3-Oxododecanoyl-CoA + H+ + NADH ⇌ (S)-3-Hydroxydodecanoyl-CoA + NAD+ in the cytosol. 3-hydroxyacyl-CoA dehydrogenase (3-oxododecanoyl-CoA) (EC 1.1.1.35), encoded by WP_085863378.1 or WP_085863708.1.
- 3-Oxooctadecanoyl-CoA + H+ + NADH ⇌ (S)-3-Hydroxyoctadecanoyl-CoA + NAD+ in the cytosol. 3-hydroxyacyl-CoA dehydrogenase (3-oxooctadecanoyl-CoA), peroxisomal (EC 1.1.1.35), encoded by WP_085863378.1 or WP_085863708.1.
- H2O + 0.02 CDPdiacylglycerol (E coli) → CMP + 2 H+ + 0.02 Phosphatidate (E.coli) in the cytosol. CDP-Diacylglycerol pyrophostatase (Ecoli), no gene assigned.
- CTP + H+ + 0.02 Phosphatidate (E.coli) ⇌ Diphosphate + 0.02 CDPdiacylglycerol (E coli) in the cytosol. CDP-Diacylglycerol synthetase (Ecoli), encoded by WP_085862935.1.

Genes: WP_085863881.1, WP_085864572.1, WP_085865170.1, WP_085863813.1, WP_085865225.1, WP_085865604.1, WP_085865605.1, WP_085863719.1, WP_085864119.1, WP_085864569.1, WP_085863072.1, WP_085864648.1, WP_085864748.1, WP_085865554.1, WP_085865552.1, WP_085862930.1, WP_085864750.1, WP_085865551.1, WP_085864746.1, WP_085862815.1, WP_085862935.1, WP_085863905.1, WP_085865617.1, WP_085863378.1, WP_085863708.1, WP_085862955.1, WP_085864251.1, WP_085865171.1, WP_085865550.1